# Cysteine and methionine metabolism - Metallosphaera tengchongensis
KEGG pathway mten00270
Organism: Metallosphaera tengchongensis (Prokaryotes > Archaea > Thermoproteota > Metallosphaera)
Derived from the reference map by orthology, which does not show that the pathway is active here.
Class: Metabolism > Amino acid metabolism

Methionine biosynthesis, aspartate => homoserine => methionine (module M00017, partly present):
(1) L-Aspartate => 4-Phospho-L-aspartate. ATP + L-Aspartate <=> ADP + 4-Phospho-L-aspartate (R00480, EC 2.7.2.4). Catalysed by aspartate kinase: GWK48_02105.
(2) 4-Phospho-L-aspartate => L-Aspartate 4-semialdehyde. L-Aspartate 4-semialdehyde + Orthophosphate + NADP+ <=> 4-Phospho-L-aspartate + NADPH + H+ (R02291, EC 1.2.1.11). Catalysed by aspartate-semialdehyde dehydrogenase: asd (GWK48_02110).
(3) L-Aspartate 4-semialdehyde <=> L-Homoserine. L-Homoserine + NAD+ <=> L-Aspartate 4-semialdehyde + NADH + H+ (R01773, EC 1.1.1.3). Catalysed by homoserine dehydrogenase: GWK48_03840. Alternatively: L-Homoserine + NADP+ <=> L-Aspartate 4-semialdehyde + NADPH + H+ (R01775, EC 1.1.1.3). Catalysed by homoserine dehydrogenase: GWK48_03840.
(4) L-Homoserine <=> O-Succinyl-L-homoserine. Reaction R01777. No gene is listed for this step.
(5) O-Succinyl-L-homoserine => L-Cystathionine. O-Succinyl-L-homoserine + L-Cysteine <=> L-Cystathionine + Succinate (R03260, EC 2.5.1.48). Catalysed by cystathionine gamma-synthase: GWK48_09000.
(6) From the product of step 3: L-Homoserine => O-Phospho-L-homoserine. ATP + L-Homoserine <=> ADP + O-Phospho-L-homoserine (R01771, EC 2.7.1.39). Catalysed by homoserine kinase: GWK48_09005.
(7) O-Phospho-L-homoserine => L-Cystathionine. Reaction R13363. No gene is listed for this step.
(8) L-Cystathionine => L-Homocysteine. Reaction R01286. No gene is listed for this step.
(9) L-Homocysteine => L-Methionine. 5-Methyltetrahydropteroyltri-L-glutamate + L-Homocysteine <=> Tetrahydropteroyltri-L-glutamate + L-Methionine (R04405, EC 2.1.1.14). Catalysed by 5-methyltetrahydropteroyltriglutamate--homocysteine methyltransferase: GWK48_04870, GWK48_04875.

Methionine degradation (module M00035, partly present):
(1) L-Methionine => S-Adenosyl-L-methionine. Orthophosphate + Diphosphate + S-Adenosyl-L-methionine <=> ATP + L-Methionine + H2O (R00177, EC 2.5.1.6). Catalysed by S-adenosylmethionine synthetase: GWK48_05965.
(2) S-Adenosyl-L-methionine => S-Adenosyl-L-homocysteine. S-Adenosyl-L-methionine + DNA cytosine <=> S-Adenosyl-L-homocysteine + 5-Methylcytosine in DNA (R04858, EC 2.1.1.37). Catalysed by DNA (cytosine-5)-methyltransferase 1: GWK48_05270.
(3) S-Adenosyl-L-homocysteine => L-Homocysteine. S-Adenosyl-L-homocysteine + H2O <=> Adenosine + L-Homocysteine (R00192, EC 3.13.2.1). Catalysed by adenosylhomocysteinase: GWK48_05395.
(4) L-Serine + L-Homocysteine => L-Cystathionine. Reaction R01290. No gene is listed for this step.

Further reactions:
  S-Adenosyl-L-methionine => S-Adenosylmethioninamine. S-Adenosyl-L-methionine + H+ <=> S-Adenosylmethioninamine + CO2 (R00178, EC 4.1.1.50). Catalysed by S-adenosylmethionine decarboxylase: speD (GWK48_01815), speD (GWK48_03180).
  S-Adenosylmethioninamine => 5'-Methylthioadenosine. S-Adenosylmethioninamine + Putrescine <=> 5'-Methylthioadenosine + Spermidine (R01920, EC 2.5.1.16). Catalysed by spermidine synthase: speE (GWK48_05430).
  5'-Methylthioadenosine => S-Methyl-5-thio-D-ribose 1-phosphate. 5'-Methylthioadenosine + Orthophosphate <=> Adenine + S-Methyl-5-thio-D-ribose 1-phosphate (R01402, EC 2.4.2.28). Catalysed by 5'-methylthioadenosine phosphorylase: GWK48_08905, GWK48_01495.
  5'-Methylthioadenosine => 5'-S-Methyl-5'-thioinosine. 5'-Methylthioadenosine + H2O <=> 5'-S-Methyl-5'-thioinosine + Ammonia (R09660, EC 3.5.4.31). Catalysed by 5-methylthioadenosine/S-adenosylhomocysteine deaminase: GWK48_03915.
  S-Inosyl-L-homocysteine => S-Adenosyl-L-homocysteine. S-Adenosyl-L-homocysteine + H2O <=> S-Inosyl-L-homocysteine + Ammonia (R00193, EC 3.5.4.28). Catalysed by 5-methylthioadenosine/S-adenosylhomocysteine deaminase: GWK48_03915.
  O-Acetyl-L-homoserine => L-Homocysteine. O-Acetyl-L-homoserine + Thiosulfate + Thioredoxin + H+ <=> L-Homocysteine + Sulfite + Thioredoxin disulfide + Acetate (R02026). Catalysed by cystathionine gamma-synthase: GWK48_09000.
  O-Acetyl-L-homoserine => L-Cystathionine. O-Acetyl-L-homoserine + L-Cysteine <=> L-Cystathionine + Acetate (R03217, EC 2.5.1.48). Catalysed by cystathionine gamma-synthase: GWK48_09000.
  O-Succinyl-L-homoserine => 2-Oxobutanoate. O-Succinyl-L-homoserine + H2O <=> 2-Oxobutanoate + Succinate + Ammonia (R00999, EC 2.5.1.48). Catalysed by cystathionine gamma-synthase: GWK48_09000.
  O-Succinyl-L-homoserine => L-Homocysteine. O-Succinyl-L-homoserine + Hydrogen sulfide <=> L-Homocysteine + Succinate (R01288, EC 2.5.1.48). Catalysed by cystathionine gamma-synthase: GWK48_09000.
  3-Sulfino-L-alanine => 3-Sulfinylpyruvate. 3-Sulfino-L-alanine + 2-Oxoglutarate <=> 3-Sulfinylpyruvate + L-Glutamate (R02619, EC 2.6.1.1). Catalysed by aspartate aminotransferase: GWK48_02030.
  Mercaptopyruvate => Pyruvate. Mercaptopyruvate + Thioredoxin <=> Hydrogen sulfide + Pyruvate + Thioredoxin disulfide (R03105, EC 2.8.1.2). Catalysed by thiosulfate/3-mercaptopyruvate sulfurtransferase: GWK48_07140.
  L-Cysteine <=> Mercaptopyruvate. L-Cysteine + 2-Oxoglutarate <=> Mercaptopyruvate + Glutamate (R00896, EC 2.6.1.1). Catalysed by aspartate aminotransferase: GWK48_02030.
  L-Cysteate <=> 3-Sulfopyruvate. L-Cysteate + 2-Oxoglutarate <=> 3-Sulfopyruvate + L-Glutamate (R02433, EC 2.6.1.1). Catalysed by aspartate aminotransferase: GWK48_02030.
  L-Serine => O-Phospho-L-serine. ADP + L-Serine <=> AMP + O-Phospho-L-serine (R12342, EC 2.7.1.226). Catalysed by L-serine kinase (ADP): GWK48_04230.
  3-Phosphonooxypyruvate <=> 3-Phospho-D-glycerate. 3-Phospho-D-glycerate + NAD+ <=> 3-Phosphonooxypyruvate + NADH + H+ (R01513, EC 1.1.1.95). Catalysed by D-3-phosphoglycerate dehydrogenase / 2-oxoglutarate reductase: GWK48_01990.
  (2R)-3-Sulfolactate <=> 3-Sulfopyruvate. (2R)-3-Sulfolactate + NAD+ <=> 3-Sulfopyruvate + NADH + H+ (R07136, EC 1.1.1.37). Catalysed by malate dehydrogenase: GWK48_06850.
  (2R)-3-Sulfolactate => HSO3- + Pyruvate. (2R)-3-Sulfolactate <=> Pyruvate + HSO3- (R07633, EC 4.4.1.24). Catalysed by (2R)-sulfolactate sulfo-lyase subunit alpha: GWK48_07245; (2R)-sulfolactate sulfo-lyase subunit beta: GWK48_07250.
